# Protein homeostasis > ubiquitin-proteasome system > 26S proteasome > 20S core particle > alpha-type components > component alpha type-2

Organism: Brachypodium distachyon
Source: MapMan bin assignment (PLAZA 5.0)

Genes assigned to this bin (1):
- LOC100823086 (proteasome subunit alpha type-2)

Identifier: 19.2.5.1.1.2
Parent bin: Protein homeostasis > ubiquitin-proteasome system > 26S proteasome > 20S core particle > alpha-type components
